Organism: Oryza sativa Japonica Group
Source: MapMan bin assignment (MapMan store resource 541)

Sliding clamp protein (1):
LOC4331062

PCNA sliding clamp loader complex (5):
- LOC4334389 (replication factor C subunit 5-like)
- LOC4351654 (replication factor C subunit 2-like)
- LOC4336704 (replication factor C subunit 4-like)
- LOC4330895 (replication factor C subunit 3-like)
- LOC4350754 (replication factor C subunit 1-like)

MapMan bin: Cell division > DNA replication > elongation > DNA-tracking platform
Identifier: 13.1.3.4
Parent bin: Cell division > DNA replication > elongation
Child terms with annotated genes: Cell division > DNA replication > elongation > DNA-tracking platform > sliding clamp protein (PCNA) (1); Cell division > DNA replication > elongation > DNA-tracking platform > PCNA sliding clamp loader complex (5)
